Organism: Solanum tuberosum
Source: MapMan bin assignment (PLAZA 5.0)

Genes assigned to this bin (1):
- LOC102580987 (DNA-directed RNA polymerases II, IV and V subunit 9A)

MapMan bin: RNA biosynthesis > DNA-dependent RNA polymerase (Pol) complexes > Pol I-V shared regulatory components > subunit 9
Identifier: 15.1.6.7
Parent bin: RNA biosynthesis > DNA-dependent RNA polymerase (Pol) complexes > Pol I-V shared regulatory components
